Base excision repair - Desulfocurvibacter africanus subsp. africanus
KEGG pathway daf03410
Organism: Desulfocurvibacter africanus subsp. africanus (Prokaryotes > Bacteria > Thermodesulfobacteriota > Desulfocurvibacter)
Derived from the reference map by orthology, which does not show that the pathway is active here.
Only part of this genome's gene assignments is listed here.
Class: Genetic Information Processing > Replication and repair

[Genes]
- Desaf_0574: formamidopyrimidine-DNA glycosylase [K10563; EC 3.2.2.23, 4.2.99.18]
